L-cysteine biosynthesis in Bradyrhizobium forestalis

Class: Amino-acid biosynthesis. Proteins placed by automatic annotation (unreviewed entries).

Sub-pathway: L-cysteine from L-serine
Step 1 of 2: serine O-acetyltransferase (EC 2.3.1.30). Genes: CVM73_24555 (A0A2M8R446), cysE (CVM73_07495, A0A2M8RDS7)
  L-serine + acetyl-CoA = O-acetyl-L-serine + CoA [RHEA:24560]
Step 2 of 2: cysteine synthase (EC 2.5.1.47). Genes: cysK (CVM73_03680, A0A2M8RFR2)
  O-acetyl-L-serine + hydrogen sulfide = L-cysteine + acetate [RHEA:14829]
